One subsystem of 1686285.3 (emmamglass/ProbioticsAndWomensHealth), a genome-scale metabolic model of Leucobacter massiliensis: 11 reactions and 9 genes.
The model file names no subsystems; reactions are grouped by the subsystem or pathway that their identifiers have in BiGG, VMH, KEGG or MetaCyc, so a group may be only a fragment of its pathway.
The model names genes by KEGG entries, such as leu:Leucomu_04210. These are probably homologs, not this organism's own genes.

- D-Glucosamine phosphate <-> D-Glucosamine1-phosphate in the cytosol. Phosphoglucosamine Mutase (EC 5.4.2.10), encoded by leu:Leucomu_04210.
- Acetyl-CoA + D-Glucosamine1-phosphate -> CoA + H+ + N-Acetyl-D-glucosamine1-phosphate in the cytosol. Glucosamine-1-Phosphate N-Acetyltransferase (EC 2.3.1.157), encoded by leu:Leucomu_10335.
- N-Acetyl-D-glucosamine1-phosphate + UTP <-> PPi + UDP-N-acetylglucosamine in the cytosol. Udp-N-Acetylglucosamine Diphosphorylase (EC 2.7.7.23), encoded by leu:Leucomu_10335.
- Phosphoenolpyruvate + UDP-N-acetylglucosamine -> UDP-N-acetylglucosamine enolpyruvate + Phosphate in the cytosol. Phosphoenolpyruvate:Udp-N-Acetyl-D-Glucosamine 1-Carboxyvinyl-Transferase (EC 2.5.1.7), encoded by mgg:MPLG2_1034 or ltr:EVS81_15305.
- UDP-MurNAc + NADP <-> NADPH + H+ + UDP-N-acetylglucosamine enolpyruvate in the cytosol. UDP-N-acetylmuramate:NADP+ oxidoreductase (EC 1.1.1.158, 1.3.1.98), encoded by leu:Leucomu_12540.
- UDP-MurNAc + NAD <-> NADH + H+ + UDP-N-acetylglucosamine enolpyruvate in the cytosol. UDP-N-acetylmuramate:NADP+ oxidoreductase (EC 1.1.1.158, 1.3.1.98), encoded by leu:Leucomu_12540.
- UDP-N-acetylglucosamine -> UDP-2-acetamido-2,6-dideoxy-beta-L-arabino-4-hexulose + H2O in the cytosol. Udp-N-Acetylglucosamine Hydro-Lyase (Inverting; Udp-2-Acetamido-2,6-Dideoxy-Beta-L-Arabino-Hexos-4-Ulose-Forming) (EC 4.2.1.115), encoded by mib:UY43_C0001G0711.
- H2O + 2 NAD + UDP-N-acetylglucosamine <-> UDP-N-acetyl-D-glucosaminouronate + 2 NADH + 3 H+ in the cytosol. UDP-N-acetyl-D-glucosamine:NAD+ 6-oxidoreductase (EC 1.1.1.136), encoded by chre:IE160_10000.
- CDP-4-dehydro-3,6-dideoxy-D-glucose + H2O + NAD <-> CDP-4-dehydro-6-deoxy-D-glucose + NADH + H+ in the cytosol. CDP-4-dehydro-3,6-dideoxy-D-glucose:NAD+ 3-oxydoreductase (EC 1.17.1.1), encoded by cof:FOZ74_09935.
- H2O + NADP + CDP-4-dehydro-3,6-dideoxy-D-glucose <-> NADPH + H+ + CDP-4-dehydro-6-deoxy-D-glucose in the cytosol. CDP-4-dehydro-3,6-dideoxy-D-glucose:NADP+ 3-oxydoreductase (EC 1.17.1.1), encoded by cof:FOZ74_09935.
- Acetyl-CoA + D-Glucosamine phosphate -> N-Acetyl-D-glucosamine 6-phosphate + CoA + H+ in the cytosol. Glucosamine-Phosphate N-Acetyltransferase (EC 2.3.1.4), encoded by nox:C5F49_02950.

Genes: leu:Leucomu_04210, mgg:MPLG2_1034, ltr:EVS81_15305, cof:FOZ74_09935, mib:UY43_C0001G0711, leu:Leucomu_12540, leu:Leucomu_10335, chre:IE160_10000, nox:C5F49_02950

Subsystem: Amino sugar and nucleotide sugar metabolism